Organism: Chenopodium quinoa
Source: MapMan bin assignment (MapMan store resource 546)

Genes assigned to this bin (5):
aur62007520-ra aur62043806-ra aur62042798-ra aur62043757-ra aur62044202-ra

MapMan bin: Chromatin organisation > nucleosome remodeling > SWR1 chromatin remodeling complex > SWR1/NuA4-complexes shared module > component YAF9
Identifier: 12.4.4.7.2
Parent bin: Chromatin organisation > nucleosome remodeling > SWR1 chromatin remodeling complex > SWR1/NuA4-complexes shared module
